Selenocompound metabolism - Citrobacter rodentium
KEGG pathway cro00450
Organism: Citrobacter rodentium (Prokaryotes > Bacteria > Enterobacteria > Citrobacter)
Derived from the reference map by orthology, which does not show that the pathway is active here.
Class: Metabolism > Metabolism of other amino acids

[Reactions]
  L-Selenocysteine => L-Alanine + Hydrogen selenide. L-Selenocysteine + Reduced acceptor <=> Hydrogen selenide + L-Alanine + Acceptor (R03599, EC 4.4.1.16). Catalysed by cysteine desulfurase / selenocysteine lyase: sufS (ROD_13701).
  Hydrogen selenide => Selenophosphoric acid. ATP + Hydrogen selenide + H2O <=> AMP + Selenophosphoric acid + Orthophosphate (R03595, EC 2.7.9.3). Catalysed by selenide, water dikinase: selD (ROD_12941).
  L-Seryl-tRNA(Sec) + Selenophosphoric acid => L-Selenocysteinyl-tRNA(Sec). L-Seryl-tRNA(Sec) + Selenophosphoric acid <=> L-Selenocysteinyl-tRNA(Sec) + Orthophosphate (R08219, EC 2.9.1.1). Catalysed by L-seryl-tRNA(Ser) seleniumtransferase: ROD_33051, selA (ROD_42261).
  Selenate => Adenylyl selenate. ATP + Selenate <=> Diphosphate + Adenylyl selenate (R04929, EC 2.7.7.4). Catalysed by sulfate adenylyltransferase subunit 1: cysN (ROD_30581); sulfate adenylyltransferase subunit 2: cysD (ROD_30571).
  L-Selenocysteine => L-Selenocystathionine. O-Phosphorylhomoserine + L-Selenocysteine <=> L-Selenocystathionine + Orthophosphate (R04944, EC 2.5.1.48). Catalysed by cystathionine gamma-synthase: metB (ROD_38041).
  L-Selenocystathionine => Selenohomocysteine. L-Selenocystathionine + H2O <=> Selenohomocysteine + Ammonia + Pyruvate (R04941, EC 4.4.1.13). Catalysed by cysteine-S-conjugate beta-lyase: metC (ROD_35561), metC (ROD_48281); cysteine-S-conjugate beta-lyase: malY (ROD_14471).
  Selenohomocysteine => L-Selenomethionine. Selenohomocysteine + 5-Methyltetrahydropteroyltri-L-glutamate <=> L-Selenomethionine + Tetrahydropteroyltri-L-glutamate (R09365, EC 2.1.1.13, 2.1.1.14). Catalysed by 5-methyltetrahydrofolate--homocysteine methyltransferase: metH (ROD_37381); 5-methyltetrahydropteroyltriglutamate--homocysteine methyltransferase: metE (ROD_39251).
  L-Selenomethionine => Selenomethionyl-tRNA(Met). ATP + L-Selenomethionine + tRNA(Met) <=> AMP + Diphosphate + Selenomethionyl-tRNA(Met) (R04773, EC 6.1.1.10). Catalysed by methionyl-tRNA synthetase: metG (ROD_22361).
  L-Selenocysteine => L-Selenocystathionine. O-Succinyl-L-homoserine + L-Selenocysteine <=> L-Selenocystathionine + Succinate (R04946, EC 2.5.1.48). Catalysed by cystathionine gamma-synthase: metB.
  Selenate => Selenite. Selenite + H2O + Ferricytochrome c <=> Selenate + Ferrocytochrome c (R07229, EC 1.97.1.9). Catalysed by putative selenate reductase: ROD_33961.
  Selenite => Hydrogen selenide. Hydrogen selenide + 3 NADP+ + 3 H2O <=> Selenite + 3 NADPH + 5 H+ (R03596, EC 1.8.1.9). Catalysed by thioredoxin reductase (NADPH): ROD_09521.
  Methylselenic acid => Methaneselenol. 2 NADPH + 2 H+ + Methylselenic acid <=> 2 NADP+ + 2 H2O + Methaneselenol (R09372, EC 1.8.1.9). Catalysed by thioredoxin reductase (NADPH): ROD_09521.
